Transport in Thiomicrospira pelophila DSM 1534
Subsystem of EMBL GEMs Thiomicrospira pelophila DSM 1534, a genome-scale metabolic model of Thiomicrospira pelophila DSM 1534. It holds 44 reactions and 29 genes.
The model file names no subsystems; reactions are grouped by the subsystem or pathway that their identifiers have in BiGG, VMH, KEGG or MetaCyc, so a group may be only a fragment of its pathway.

1. 3  AMP transport inout via proton symport
   3'-AMP [extracellular space] + H+ [extracellular space] ⇌ H+ [cytosol] + 3'-AMP [cytosol]

2. 3  CMP transport in via proton symport
   3'-cmp [extracellular space] + H+ [extracellular space] ⇌ H+ [cytosol] + 3'-cmp [cytosol]

3. 4-hydroxy-L-threonine transport
   4-Hydroxy-L-threonine [extracellular space] ⇌ 4-Hydroxy-L-threonine [periplasm]
   Genes: WP_029934325.1

4. 5 Methylthio D ribose transport inout via proton symport
   5-Methylthio-D-ribose [extracellular space] + H+ [extracellular space] ⇌ 5-Methylthio-D-ribose [cytosol] + H+ [cytosol]

5. 4 aminobenzoate extracellular to cytosol
   4-Aminobenzoate [extracellular space] ⇌ 4-Aminobenzoate [cytosol]

6. L aspartate reversible transport via proton symport
   L-Aspartate [extracellular space] + H+ [extracellular space] ⇌ L-Aspartate [cytosol] + H+ [cytosol]
   Genes: WP_029935021.1

7. Calcium efflux  via ABC system, EC 3.6.3, 3.6.3.8
   ATP [cytosol] + Calcium [cytosol] + H2O [cytosol] → ADP [cytosol] + H+ [cytosol] + Phosphate [cytosol] + Calcium [extracellular space]
   Genes: WP_081835963.1

8. Cadmium transport out via ABC system, EC 3.6.3.46
   ATP [cytosol] + Cadmium [cytosol] + H2O [cytosol] → ADP [cytosol] + H+ [cytosol] + Phosphate [cytosol] + Cadmium [extracellular space]
   Genes: WP_051678483.1

9. Citrate transport in via Ni complex
   Citrate [extracellular space] + H+ [extracellular space] + Nickel [extracellular space] → Citrate [cytosol] + H+ [cytosol] + Nickel [cytosol]

10. Citrate transport in via Co complex
   Citrate [extracellular space] + Co2+ [extracellular space] + H+ [extracellular space] → Citrate [cytosol] + Co2+ [cytosol] + H+ [cytosol]

11. Copper export via ATPase, EC 3.6.3.4
   ATP [cytosol] + Cu2+ [cytosol] + H2O [cytosol] → ADP [cytosol] + H+ [cytosol] + Phosphate [cytosol] + Cu2+ [extracellular space]
   Genes: WP_029933314.1 or WP_029936313.1

12. L cystine transport via ABC system
   ATP [cytosol] + H2O [cytosol] + L-Cystathionine [extracellular space] → ADP [cytosol] + L-Cystathionine [cytosol] + H+ [cytosol] + Phosphate [cytosol]

13. D-alanine transport via proton symport
   D-Alanine [extracellular space] + H+ [extracellular space] ⇌ D-Alanine [cytosol] + H+ [cytosol]

14. Dodecanoate transport via proton symport
   Dodecanoate (n-C12:0) [periplasm] + H+ [periplasm] → Dodecanoate (n-C12:0) [cytosol] + H+ [cytosol]

15. 1-deoxy-d-xyluose transport
   1-deoxy-D-xylulose [extracellular space] ⇌ 1-deoxy-D-xylulose [periplasm]
   Genes: WP_029934325.1

16. Iron (II) transport via ABC system
   ATP [cytosol] + H2O [cytosol] + Fe2+ [extracellular space] → ADP [cytosol] + Fe2+ [cytosol] + H+ [cytosol] + Phosphate [cytosol]
   Genes: WP_029935759.1 or WP_029936056.1

17. D-glucuronate transport via proton symport, reversible
   D-Glucuronate [extracellular space] + H+ [extracellular space] ⇌ D-Glucuronate [cytosol] + H+ [cytosol]

18. L glutamate transport via proton symport  reversible
   L-Glutamate [extracellular space] + H+ [extracellular space] ⇌ L-Glutamate [cytosol] + H+ [cytosol]
   Genes: WP_029935021.1

19. Glycine betaine transport via ABC system
   ATP [cytosol] + H2O [cytosol] + Glycine betaine [extracellular space] → ADP [cytosol] + Glycine betaine [cytosol] + H+ [cytosol] + Phosphate [cytosol]

20. Glycine betaine transport via proton symport, reversible
   Glycine betaine [extracellular space] + H+ [extracellular space] ⇌ Glycine betaine [cytosol] + H+ [cytosol]
   Genes: WP_051678418.1

21. H2CO3TP
   Carbonic acid [extracellular space] ⇌ Carbonic acid [cytosol]

22. Hexadecanoate transport via proton symport
   H+ [periplasm] + Hexadecanoate (n-C16:0) [periplasm] → H+ [cytosol] + Hexadecanoate (n-C16:0) [cytosol]
   Genes: WP_029935342.1

23. Mercury transport
   Hg2+ [extracellular space] ⇌ Hg2+ [cytosol]

24. Ydroxyphenylacetate transport in via proton symporter
   H+ [extracellular space] + 4-Hydroxyphenylacetate [extracellular space] ⇌ H+ [cytosol] + 4-Hydroxyphenylacetate [cytosol]

25. Indoleacetaldehyde transport  extracellular
   Indole 3 acetaldehyde [cytosol] ⇌ Indole 3 acetaldehyde [extracellular space]

26. Potassium transport via uniport (facilitated diffusion)
   Potassium [extracellular space] → Potassium [cytosol]
   Genes: WP_029933862.1

27. L-leucine transport in via sodium symport
   L-Leucine [periplasm] + Sodium [periplasm] ⇌ L-Leucine [cytosol] + Sodium [cytosol]

28. L lysine transport out via proton antiport reversible
   L-Lysine [cytosol] + H+ [extracellular space] → H+ [cytosol] + L-Lysine [extracellular space]
   Genes: WP_029935423.1

29. MAN1P transport inout via proton symport
   H+ [extracellular space] + D-Mannose 1-phosphate [extracellular space] ⇌ H+ [cytosol] + D-Mannose 1-phosphate [cytosol]

30. Magnesium transport in/out via permease (no H+)
   Magnesium [extracellular space] → Magnesium [cytosol]
   Genes: WP_029934006.1 or WP_038125843.1 or WP_081835989.1

31. Manganese transport via ABC system, EC 3.6.3.35
   ATP [cytosol] + H2O [cytosol] + Mn2+ [extracellular space] → ADP [cytosol] + H+ [cytosol] + Mn2+ [cytosol] + Phosphate [cytosol]
   Genes: WP_029935036.1 and WP_029935043.1 and WP_038125914.1 and WP_051678561.1

32. Ammonia ireversible transport (periplasm)
   H+ [periplasm] + Ammonium [periplasm] → H+ [cytosol] + Ammonium [cytosol]
   Genes: WP_029935585.1

33. Nitrate transport in via proton symport
   Nitrate [cytosol] + H+ [extracellular space] → H+ [cytosol] + Nitrate [extracellular space]

34. O-antigen unit (O5) translocase
   H+ [periplasm] + Undecaprenyl diphosphate galactose-rhamnose-mannose-abequose-acetyl [cytosol] → H+ [cytosol] + Undecaprenyl diphosphate galactose-rhamnose-mannose-abequose-acetyl [periplasm]

35. O-antigen unit (O5) translocase
   Undecaprenyl diphosphate galactose-rhamnose-mannose-abequose-acetyl [periplasm] → Undecaprenyl diphosphate galactose-rhamnose-mannose-abequose-acetyl [extracellular space]

36. Octadecanoate transport via proton symport
   H+ [periplasm] + Octadecanoate (n-C18:0) [periplasm] → H+ [cytosol] + Octadecanoate (n-C18:0) [cytosol]
   Genes: WP_081835952.1

37. Octadecenoate transport via proton symport
   H+ [periplasm] + Octadecenoate (n-C18:1) [periplasm] → H+ [cytosol] + Octadecenoate (n-C18:1) [cytosol]
   Genes: WP_081835952.1

38. PACt2r
   H+ [extracellular space] + Phenylacetic acid [extracellular space] ⇌ H+ [cytosol] + Phenylacetic acid [cytosol]

39. Phosphate transport in/out via three Na+ symporter
   3 Sodium [extracellular space] + Phosphate [extracellular space] → 3 Sodium [cytosol] + Phosphate [cytosol]
   Genes: WP_029933403.1

40. Ferredoxin:NAD oxidoreductase ( 2 protons traslocation)
   3 H+ [cytosol] + NAD+ [cytosol] + Ferredoxin (reduced form 4:2) [cytosol] → NADH [cytosol] + 2 H+ [extracellular space] + Ferredoxin (oxidized form 4:2) [cytosol]
   Genes: WP_029934268.1 and WP_029934272.1 and WP_029934275.1 and WP_038125881.1 and WP_051678508.1 and WP_081835981.1

41. Sulfate transport in via proton symport
   H+ [extracellular space] + Sulfate [extracellular space] → H+ [cytosol] + Sulfate [cytosol]
   Genes: WP_029935087.1

42. Sulfur diffusion
   Sulfur [extracellular space] ⇌ Sulfur [cytosol]
   Genes: none (spontaneous)

43. Trehalose  transport via ABC system
   ATP [cytosol] + H2O [cytosol] + Trehalose [extracellular space] → ADP [cytosol] + H+ [cytosol] + Phosphate [cytosol] + Trehalose [cytosol]

44. Tetradecanoate transport via proton symport
   H+ [periplasm] + Tetradecanoate (n-C14:0) [periplasm] → H+ [cytosol] + Tetradecanoate (n-C14:0) [cytosol]

Genes: WP_029934325.1, WP_029935021.1, WP_081835963.1, WP_051678483.1, WP_029933314.1, WP_029936313.1, WP_029935759.1, WP_029936056.1, WP_051678418.1, WP_029935342.1, WP_029933862.1, WP_029935423.1, WP_029934006.1, WP_038125843.1, WP_081835989.1, WP_029935036.1, WP_029935043.1, WP_038125914.1, WP_051678561.1, WP_029935585.1, WP_081835952.1, WP_029933403.1, WP_029934268.1, WP_029934272.1, WP_029934275.1, WP_038125881.1, WP_051678508.1, WP_081835981.1, WP_029935087.1